Reactions with no subsystem in Pyrobaculum islandicum DSM 4184
Subsystem of KBase model GCF_000015205.1, a genome-scale metabolic model of Pyrobaculum islandicum DSM 4184. It holds 158 reactions and 56 genes.

1. FACOAL160(ISO), EC 6.2.1.3
   ATP + CoA + fa6 -> PPi + AMP + fa6coa  (cytosol)
   Genes: PISL_RS07360

2. anteisoheptadecanoyl-lipoteichoic acid synthesis (n=24), linked, N-acetylglucosamine substituted, EC 2.7.8.-
   24 UDP-N-acetylglucosamine + Anteisoheptadecanoyllipoteichoic acid (n=24), linked, unsubstituted <-> 24 UDP + Anteisoheptadecanoyllipoteichoic acid (n=24), linked, N-acetyl-D-glucosamine  (cytosol)
   Genes: PISL_RS04040

3. citrate hydroxymutase, EC 4.2.1.3
   Citrate <-> Isocitrate  (cytosol)
   Genes: acnA [PISL_RS08145]
   KEGG R01324

4. DNA replication
   -> DNA replication  (cytosol)
   Genes: PISL_RS06610 and dnaG [PISL_RS04960] and PISL_RS02005

5. GramNegativeBiomass auto biomass
   35.5403 H2O + 40.1102 ATP + 0.00309647 NAD + 0.00309647 NADP + 0.00309647 CoA + 0.00309647 FAD + 0.00309647 Pyridoxal phosphate + 0.00309647 S-Adenosyl-L-methionine + 0.219088 L-Glutamate + 0.00309647 Heme + 0.00309647 Mn2+ + 0.50987 Glycine + 0.00309647 Zn2+ + 0.427934 L-Alanine + 0.135407 GTP + 0.285438 L-Lysine + 0.200831 L-Aspartate + 0.00309647 GSH + 0.00309647 Sulfate + 0.246697 L-Arginine + 0.0841036 CTP + 0.219088 L-Glutamine + 0.179456 L-Serine + 0.00309647 TPP + 0.00309647 Cu2+ + 0.127801 L-Methionine + 0.0908319 UTP + 0.00309647 Ca2+ + 0.0472019 L-Tryptophan + 0.154519 L-Phenylalanine + 0.120677 L-Tyrosine + 0.0761465 L-Cysteine + 0.00309647 Tetrahydrofolate + 0.00309647 Cl- + 0.375389 L-Leucine + 0.0161489 dATP + 0.00309647 Putrescine + 0.0792636 L-Histidine + 0.184355 L-Proline + 0.200831 L-Asparagine + 0.00309647 Co2+ + 0.352233 L-Valine + 0.211073 L-Threonine + 0.00309647 Calomide + 0.00309647 10-Formyltetrahydrofolate + 0.00309647 K+ + 0.00309647 Riboflavin + 0.0158926 dGTP + 0.00309647 Mg + 0.00309647 Spermidine + 0.241799 L-Isoleucine + 0.00309647 5-Methyltetrahydrofolate + 0.0158926 dCTP + 0.0161489 TTP + 0.00309647 Siroheme + 0.0250106 Bactoprenyl diphosphate + 0.00309647 Fe2+ + 0.00309647 fe3 + 0.00309647 ACP + 0.00309647 2-Demethylmenaquinone 8 + 0.0250106 core oligosaccharide lipid A + 0.00309647 Menaquinone 8 + 0.010648 phosphatidylethanolamine dioctadecanoyl + 0.010648 Phosphatidylglycerol dioctadecanoyl + 0.00309647 Ubiquinone-8 + 0.0250106 Peptidoglycan polymer (n subunits) + 0.010648 Diisoheptadecanoylphosphatidylethanolamine + 0.010648 Dianteisoheptadecanoylphosphatidylethanolamine + 0.010648 Diisoheptadecanoylphosphatidylglycerol + 0.010648 Dianteisoheptadecanoylphosphatidylglycerol + 0.010648 Stearoylcardiolipin (B. subtilis) + 0.010648 Isoheptadecanoylcardiolipin (B. subtilis) + 0.010648 Anteisoheptadecanoylcardiolipin (B. subtilis) + Protein biosynthesis + DNA replication + RNA transcription -> 40 ADP + 39.9969 Phosphate + 0.484601 PPi + 40 H+ + 0.00309647 Dimethylbenzimidazole + 0.00309647 Cobinamide + Biomass + 0.00309647 apo-ACP + 0.0250106 Peptidoglycan polymer (n-1 subunits)  (cytosol)

6. Peptidoglycan subunit synthesis
   Undecaprenyl-diphospho-N-acetylmuramoyl--N-acetylglucosamine-L-ala-D-glu-meso-2-6-diaminopimeloyl-D-ala-D-ala + Peptidoglycan polymer (n-1 subunits) -> Bactoprenyl diphosphate + Peptidoglycan polymer (n subunits)  (cytosol)

7. aminopeptidase, EC 3.4.13.18
   H2O + gly-asp-L <-> Glycine + L-Aspartate  (cytosol)
   Genes: map [PISL_RS04955] or PISL_RS03750 or PISL_RS04685 or PISL_RS04685

8. Gly-Phe aminopeptidase, EC 3.4.11.2
   H2O + Gly-Phe <-> Glycine + L-Phenylalanine  (cytosol)
   Genes: map [PISL_RS04955] or PISL_RS03750 or PISL_RS04685 or PISL_RS04685

9. aminopeptidase, EC 3.4.13.18
   H2O + L-alanylglycine <-> Glycine + L-Alanine  (cytosol)
   Genes: map [PISL_RS04955] or PISL_RS03750 or PISL_RS04685 or PISL_RS04685

10. Gly-Try aminopeptidase, EC 3.4.11.2
   H2O + Gly-Tyr <-> Glycine + L-Tyrosine  (cytosol)
   Genes: map [PISL_RS04955] or PISL_RS03750 or PISL_RS04685 or PISL_RS04685

11. aminopeptidase, EC 3.4.13.18
   H2O + Gly-Gln <-> Glycine + L-Glutamine  (cytosol)
   Genes: map [PISL_RS04955] or PISL_RS03750 or PISL_RS04685 or PISL_RS04685

12. Gly-Cys aminopeptidase, EC 3.4.11.2
   H2O + Gly-Cys <-> Glycine + L-Cysteine  (cytosol)
   Genes: map [PISL_RS04955] or PISL_RS03750 or PISL_RS04685 or PISL_RS04685

13. methionyl aminopeptidase
   H2O + gly-glu-L <-> L-Glutamate + Glycine  (cytosol)
   Genes: map [PISL_RS04955] or PISL_RS03750 or PISL_RS04685 or PISL_RS04685

14. methionyl aminopeptidase
   H2O + ala-L-glu-L <-> L-Glutamate + L-Alanine  (cytosol)
   Genes: map [PISL_RS04955] or PISL_RS03750 or PISL_RS04685 or PISL_RS04685

15. gamma-glutamyltranspeptidase family protein, EC 2.3.2.2
   L-Glutamate + H+ + L-3-Cyanoalanine -> H2O + CO2 + gamma-Glutamyl-3-aminopropiononitrile  (cytosol)
   Genes: PISL_RS03100

16. methionyl aminopeptidase
   H2O + ala-L-Thr-L <-> L-Alanine + L-Threonine  (cytosol)
   Genes: map [PISL_RS04955] or PISL_RS03750 or PISL_RS04685 or PISL_RS04685

17. aminopeptidase, EC 3.4.13.18
   H2O + Ala-Gln <-> L-Alanine + L-Glutamine  (cytosol)
   Genes: map [PISL_RS04955] or PISL_RS03750 or PISL_RS04685 or PISL_RS04685

18. aminopeptidase, EC 3.4.13.18
   H2O + ala-L-asp-L <-> L-Alanine + L-Aspartate  (cytosol)
   Genes: map [PISL_RS04955] or PISL_RS03750 or PISL_RS04685 or PISL_RS04685

19. aminopeptidase, EC 3.4.13.18
   H2O + Ala-His <-> L-Alanine + L-Histidine  (cytosol)
   Genes: map [PISL_RS04955] or PISL_RS03750 or PISL_RS04685 or PISL_RS04685

20. methionyl aminopeptidase
   H2O + H+ + met-L-ala-L <-> L-Alanine + L-Methionine  (cytosol)
   Genes: map [PISL_RS04955] or PISL_RS03750 or PISL_RS04685 or PISL_RS04685

21. aminopeptidase, EC 3.4.13.18
   H2O + Gly-Met <-> Glycine + L-Methionine  (cytosol)
   Genes: map [PISL_RS04955] or PISL_RS03750 or PISL_RS04685 or PISL_RS04685

22. Gly-Leu aminopeptidase, EC 3.4.11.2
   H2O + Gly-Leu <-> Glycine + L-Leucine  (cytosol)
   Genes: map [PISL_RS04955] or PISL_RS03750 or PISL_RS04685 or PISL_RS04685

23. methionyl aminopeptidase
   H2O + gly-asn-L <-> Glycine + L-Asparagine  (cytosol)
   Genes: map [PISL_RS04955] or PISL_RS03750 or PISL_RS04685 or PISL_RS04685

24. isohexadecanoyl-phosphatidate cytidylyltransferase, EC 2.7.7.41
   CTP + 1,2-diisohexadecanoyl-sn-glycerol 3-phosphate <-> PPi + H+ + CDP-1,2-diisohexadecanoylglycerol  (cytosol)
   Genes: PISL_RS03650

25. isohexadecanoyl-CDPdiacylglycerol:sn-glycerol-3-phosphate 3-phosphatidyltransferase, EC 2.7.8.5
   Glycerol-3-phosphate + CDP-1,2-diisohexadecanoylglycerol <-> CMP + Diisohexadecanoylphosphatidylglycerophosphate  (cytosol)
   Genes: pgsA [PISL_RS04210]

26. 8-methyl-3-oxo-nonanoyl-ACP:NADP+ oxidoreductase, EC 1.1.1.0
   NADPH + H+ + 8-methyl-3-oxo-nonanoyl-ACP <-> NADP + 8-methyl-3-hydroxy-nonanoyl-ACP  (cytosol)
   Genes: PISL_RS05600

27. NAD kinase (dTTP), EC 2.7.1.23
   NAD + TTP <-> NADP + H+ + dTDP  (cytosol)
   Genes: PISL_RS03795 and PISL_RS10155

28. palmitoyl-lipoteichoic acid synthesis (n=24), linked, N-acetylglucosamine substituted, EC 2.7.8.-
   24 UDP-N-acetylglucosamine + Palmitoyllipoteichoic acid (n=24), linked, unsubstituted <-> 24 UDP + Palmitoyllipoteichoic acid (n=24), linked, N-acetyl-D-glucosamine  (cytosol)
   Genes: PISL_RS04040

29. methionyl aminopeptidase
   H2O + gly-pro-L -> Glycine + L-Proline  (cytosol)
   Genes: map [PISL_RS04955] or PISL_RS03750 or PISL_RS04685 or PISL_RS04685

30. FACOAL150(anteiso), EC 6.2.1.3
   ATP + CoA + fa4 -> PPi + AMP + fa4coa  (cytosol)
   Genes: PISL_RS07360

31. 3-Hydroxyoctodecanoyl-ACP:NADP+ oxidoreductase, EC 1.1.1.0
   NADPH + H+ + 3-Oxooctodecanoyl-ACP <-> NADP + 3-Hydroxyoctodecanoyl-ACP  (cytosol)
   Genes: PISL_RS05600

32. isotetradecanoyl-phosphatidate cytidylyltransferase, EC 2.7.7.41
   CTP + 1,2-diisotetradecanoyl-sn-glycerol 3-phosphate <-> PPi + H+ + CDP-1,2-diisotetradecanoylglycerol  (cytosol)
   Genes: PISL_RS03650

33. isotetradecanoyl-CDPdiacylglycerol:sn-glycerol-3-phosphate 3-phosphatidyltransferase, EC 2.7.8.5
   Glycerol-3-phosphate + CDP-1,2-diisotetradecanoylglycerol <-> CMP + Diisotetradecanoylphosphatidylglycerophosphate  (cytosol)
   Genes: pgsA [PISL_RS04210]

34. pyruvate ferredoxin oxidoreductase, EC 1.2.7.1
   CO2 + Acetyl-CoA + H+ + Reducedferredoxin <-> CoA + Pyruvate + Oxidizedferredoxin  (cytosol)
   Genes: (PISL_RS01670 and PISL_RS02550 and PISL_RS06320) or (porB [PISL_RS06335] and porB [PISL_RS02565] and PISL_RS01680) or (PISL_RS06330 and PISL_RS01675 and PISL_RS02560) or (PISL_RS06325 and PISL_RS02555)

35. 2-Acetolactate pyruvate-lyase (carboxylating), EC 2.2.1.6
   TPP + ALCTT <-> Pyruvate + 2-Hydroxyethyl-ThPP  (cytosol)
   Genes: PISL_RS02840 and ilvB [PISL_RS02845]
   KEGG R03050

36. (S)-2-Aceto-2-hydroxybutanoate pyruvate-lyase (carboxylating), EC 2.2.1.6
   2-Oxobutyrate + 2-Hydroxyethyl-ThPP <-> TPP + 2-Aceto-2-hydroxybutanoate  (cytosol)
   Genes: PISL_RS02840 and ilvB [PISL_RS02845]
   KEGG R04673

37. anteisopentadecanoyl-lipoteichoic acid synthesis (n=24), linked, N-acetylglucosamine substituted, EC 2.7.8.-
   24 UDP-N-acetylglucosamine + Anteisopentadecanoyllipoteichoic acid (n=24), linked, unsubstituted <-> 24 UDP + Anteisopentadecanoyllipoteichoic acid (n=24), linked, N-acetyl-D-glucosamine  (cytosol)
   Genes: PISL_RS04040

38. NCAIR synthetase and NCAIR mutase
   ATP + H2CO3 + AIR -> ADP + Phosphate + H+ + 5'-Phosphoribosyl-4-carboxy-5-aminoimidazole  (cytosol)
   Genes: purE [PISL_RS00530] and PISL_RS00525

39. 4-methyl-3-oxo-pentanoyl-ACP:NADP+ oxidoreductase, EC 1.1.1.0
   NADPH + H+ + 4-methyl-3-oxo-pentanoyl-ACP <-> NADP + 4-methyl-3-hydroxy-pentanoyl-ACP  (cytosol)
   Genes: PISL_RS05600

40. 10-methyl-3-oxo-undecanoyl-ACP:NADP+ oxidoreductase, EC 1.1.1.0
   NADPH + H+ + 10-methyl-3-oxo-undecanoyl-ACP <-> NADP + 10-methyl-3-hydroxy-undecanoyl-ACP  (cytosol)
   Genes: PISL_RS05600

41. 4-amino-5-hydroxymethyl-2-methylpyrimidine synthetase
   H2O + AIR <-> 0.5 O2 + Phosphate + H+ + Glycolaldehyde + Toxopyrimidine  (cytosol)
   Genes: thiC [PISL_RS07435]

42. Ethanolamine:oxygen oxidoreductase (deaminating), EC 1.4.3.8
   NH3 + H2O2 + Glycolaldehyde -> H2O + O2 + Aminoethanol  (cytosol)
   KEGG R01469

43. RNA transcription
   -> RNA transcription  (cytosol)
   Genes: PISL_RS03680

44. aminopeptidase, EC 3.4.13.18
   H2O + Ala-Leu -> L-Alanine + L-Leucine  (cytosol)
   Genes: map [PISL_RS04955] or PISL_RS03750 or PISL_RS04685 or PISL_RS04685

45. FACOAL170(anteiso), EC 6.2.1.3
   ATP + CoA + fa12 -> PPi + AMP + fa12coa  (cytosol)
   Genes: PISL_RS07360

46. anteisoheptadecanoyl-glycerol-3-phosphate O-acyltransferase, EC 2.3.1.15
   Glycerol-3-phosphate + fa12coa -> CoA + 1-anteisoheptadecanoyl-sn-glycerol 3-phosphate  (cytosol)

47. anteisoheptadecanoyl-1-acylglycerol-3-phosphate O-acyltransferase, EC 2.3.1.51
   fa12coa + 1-anteisoheptadecanoyl-sn-glycerol 3-phosphate -> CoA + H+ + 1,2-dianteisoheptadecanoyl-sn-glycerol 3-phosphate  (cytosol)

48. anteisoheptadecanoyl-phosphatidate cytidylyltransferase, EC 2.7.7.41
   CTP + 1,2-dianteisoheptadecanoyl-sn-glycerol 3-phosphate <-> PPi + H+ + CDP-1,2-dianteisoheptadecanoylglycerol  (cytosol)
   Genes: PISL_RS03650

49. anteisoheptadecanoyl-CDPdiacylglycerol:sn-glycerol-3-phosphate 3-phosphatidyltransferase, EC 2.7.8.5
   Glycerol-3-phosphate + CDP-1,2-dianteisoheptadecanoylglycerol <-> CMP + Dianteisoheptadecanoylphosphatidylglycerophosphate  (cytosol)
   Genes: pgsA [PISL_RS04210]

50. anteisoheptadecanoyl-Phosphatidylglycerophosphate phosphohydrolase, EC 3.1.3.27
   H2O + Dianteisoheptadecanoylphosphatidylglycerophosphate -> Phosphate + H+ + Dianteisoheptadecanoylphosphatidylglycerol  (cytosol)

51. anteisoheptadecanoyl-cardiolipin synthase
   2 Dianteisoheptadecanoylphosphatidylglycerol -> Glycerol + Anteisoheptadecanoylcardiolipin (B. subtilis)  (cytosol)

52. anteisoheptadecanoyl-CDPdiacylglycerol-serine O-phosphatidyltransferase, EC 2.7.8.8
   L-Serine + CDP-1,2-dianteisoheptadecanoylglycerol -> CMP + 2 H+ + Dianteisoheptadecanoylphosphatidylserine  (cytosol)

53. anteisoheptadecanoyl-phosphatidylserine decarboxylase, EC 4.1.1.65
   2 H+ + Dianteisoheptadecanoylphosphatidylserine -> CO2 + Dianteisoheptadecanoylphosphatidylethanolamine  (cytosol)

54. Protein biosynthesis
   -> Protein biosynthesis  (cytosol)
   Genes: PISL_RS09135 and PISL_RS02330 and hisS [PISL_RS08330] and PISL_RS01900 and pheS [PISL_RS08040] and leuS [PISL_RS06405] and ileS [PISL_RS08475] and PISL_RS03015 and asnS [PISL_RS01920] and PISL_RS05255 and aspS [PISL_RS03505] and serS [PISL_RS02715] and PISL_RS08785 and PISL_RS03775 and cysS [PISL_RS05700] and alaS [PISL_RS04740] and pheT [PISL_RS08615] and lysS [PISL_RS09005] and metG [PISL_RS01780]

55. 14-methyl-3-oxo-pentadecanoyl-ACP:NADP+ oxidoreductase, EC 1.1.1.0
   NADPH + H+ + 14-methyl-3-oxo-pentadecanoyl-ACP <-> NADP + 14-methyl-3-hydroxy-pentadecanoyl-ACP  (cytosol)
   Genes: PISL_RS05600

56. anteisopentadecanoyl-phosphatidate cytidylyltransferase, EC 2.7.7.41
   CTP + 1,2-dianteisopentadecanoyl-sn-glycerol 3-phosphate <-> PPi + H+ + CDP-1,2-dianteisopentadecanoylglycerol  (cytosol)
   Genes: PISL_RS03650

57. anteisopentadecanoyl-CDPdiacylglycerol:sn-glycerol-3-phosphate 3-phosphatidyltransferase, EC 2.7.8.5
   Glycerol-3-phosphate + CDP-1,2-dianteisopentadecanoylglycerol <-> CMP + Dianteisopentadecanoylphosphatidylglycerophosphate  (cytosol)
   Genes: pgsA [PISL_RS04210]

58. 2-Acetolactate methylmutase, EC 5.4.99.3
   ALCTT <-> 2-Oxo-3-hydroxyisovalerate  (cytosol)
   Genes: ilvC [PISL_RS02835]
   KEGG R03052

59. isopentadecanoyl-lipoteichoic acid synthesis (n=24), linked, N-acetylglucosamine substituted, EC 2.7.8.-
   24 UDP-N-acetylglucosamine + Isopentadecanoyllipoteichoic acid (n=24), linked, unsubstituted <-> 24 UDP + Isopentadecanoyllipoteichoic acid (n=24), linked, N-acetyl-D-glucosamine  (cytosol)
   Genes: PISL_RS04040

60. rxn04132
   H2O + 5-Hydroxyisourate -> CO2 + H+ + (R)-Allantoin  (cytosol)
   KEGG R06063

61. isoheptadecanoyl-lipoteichoic acid synthesis (n=24), linked, N-acetylglucosamine substituted, EC 2.7.8.-
   24 UDP-N-acetylglucosamine + Isoheptadecanoyllipoteichoic acid (n=24), linked, unsubstituted <-> 24 UDP + Isoheptadecanoyllipoteichoic acid (n=24), linked, N-acetyl-D-glucosamine  (cytosol)
   Genes: PISL_RS04040

62. FACOAL140(ISO), EC 6.2.1.3
   ATP + CoA + fa1 -> PPi + AMP + fa1coa  (cytosol)
   Genes: PISL_RS07360

63. FACOAL170(ISO), EC 6.2.1.3
   ATP + CoA + fa11 -> PPi + AMP + fa11coa  (cytosol)
   Genes: PISL_RS07360

64. isoheptadecanoyl-glycerol-3-phosphate O-acyltransferase, EC 2.3.1.15
   Glycerol-3-phosphate + fa11coa -> CoA + 1-isoheptadecanoyl-sn-glycerol 3-phosphate  (cytosol)

65. isoheptadecanoyl-1-acylglycerol-3-phosphate O-acyltransferase, EC 2.3.1.51
   fa11coa + 1-isoheptadecanoyl-sn-glycerol 3-phosphate -> CoA + H+ + 1,2-diisoheptadecanoyl-sn-glycerol 3-phosphate  (cytosol)

66. isoheptadecanoyl-phosphatidate cytidylyltransferase, EC 2.7.7.41
   CTP + 1,2-diisoheptadecanoyl-sn-glycerol 3-phosphate <-> PPi + H+ + CDP-1,2-diisoheptadecanoylglycerol  (cytosol)
   Genes: PISL_RS03650

67. isoheptadecanoyl-CDPdiacylglycerol:sn-glycerol-3-phosphate 3-phosphatidyltransferase, EC 2.7.8.5
   Glycerol-3-phosphate + CDP-1,2-diisoheptadecanoylglycerol <-> CMP + Diisoheptadecanoylphosphatidylglycerophosphate  (cytosol)
   Genes: pgsA [PISL_RS04210]

68. isoheptadecanoyl-Phosphatidylglycerophosphate phosphohydrolase, EC 3.1.3.27
   H2O + Diisoheptadecanoylphosphatidylglycerophosphate -> Phosphate + H+ + Diisoheptadecanoylphosphatidylglycerol  (cytosol)

69. isoheptadecanoyl-cardiolipin synthase
   2 Diisoheptadecanoylphosphatidylglycerol -> Glycerol + Isoheptadecanoylcardiolipin (B. subtilis)  (cytosol)

70. isoheptadecanoyl-CDPdiacylglycerol-serine O-phosphatidyltransferase, EC 2.7.8.8
   L-Serine + CDP-1,2-diisoheptadecanoylglycerol -> CMP + 2 H+ + Diisoheptadecanoylphosphatidylserine  (cytosol)

71. isoheptadecanoyl-phosphatidylserine decarboxylase, EC 4.1.1.65
   2 H+ + Diisoheptadecanoylphosphatidylserine -> CO2 + Diisoheptadecanoylphosphatidylethanolamine  (cytosol)

72. D-glucose-6-phosphate aldose-ketose-isomerase, EC 5.3.1.9
   D-glucose-6-phosphate <-> D-fructose-6-phosphate  (cytosol)
   Genes: PISL_RS08450
   KEGG R00771

73. stearoyl-lipoteichoic acid synthesis (n=24), linked, N-acetylglucosamine substituted, EC 2.7.8.-
   24 UDP-N-acetylglucosamine + Stearoyllipoteichoic acid (n=24), linked, unsubstituted <-> 24 UDP + Stearoyllipoteichoic acid (n=24), linked, N-acetyl-D-glucosamine  (cytosol)
   Genes: PISL_RS04040

74. FACOAL150(ISO), EC 6.2.1.3
   ATP + CoA + fa3 -> PPi + AMP + fa3coa  (cytosol)
   Genes: PISL_RS07360

75. isopentadecanoyl-phosphatidate cytidylyltransferase, EC 2.7.7.41
   CTP + 1,2-diisopentadecanoyl-sn-glycerol 3-phosphate <-> PPi + H+ + CDP-1,2-diisopentadecanoylglycerol  (cytosol)
   Genes: PISL_RS03650

76. isopentadecanoyl-CDPdiacylglycerol:sn-glycerol-3-phosphate 3-phosphatidyltransferase, EC 2.7.8.5
   Glycerol-3-phosphate + CDP-1,2-diisopentadecanoylglycerol <-> CMP + Diisopentadecanoylphosphatidylglycerophosphate  (cytosol)
   Genes: pgsA [PISL_RS04210]

77. isohexadecanoyl-lipoteichoic acid synthesis (n=24), linked, N-acetylglucosamine substituted, EC 2.7.8.-
   24 UDP-N-acetylglucosamine + Isohexadecanoyllipoteichoic acid (n=24), linked, unsubstituted <-> 24 UDP + Isohexadecanoyllipoteichoic acid (n=24), linked, N-acetyl-D-glucosamine  (cytosol)
   Genes: PISL_RS04040

78. 6-methyl-3-oxo-heptanoyl-ACP:NADP+ oxidoreductase, EC 1.1.1.0
   NADPH + H+ + 6-methyl-3-oxo-heptanoyl-ACP <-> NADP + 6-methyl-3-hydroxy-heptanoyl-ACP  (cytosol)
   Genes: PISL_RS05600

79. 1,4-alpha-glucan-branching enzyme
   Phosphate + Glycogen <-> Glucose-1-phosphate + glycogen(n-1)  (cytosol)
   Genes: PISL_RS05015

80. rxn04133
   H2O + 5-Hydroxyisourate -> CO2 + H+ + Allantoin  (cytosol)
   KEGG R06064

81. hydrogen peroxide reductase (thioredoxin), EC 1.11.1.-
   H2O2 + trdrd -> 2 H2O + trdox  (cytosol)
   Genes: PISL_RS03150

82. myristoyl-lipoteichoic acid synthesis (n=24), linked, N-acetylglucosamine substituted, EC 2.7.8.-
   24 UDP-N-acetylglucosamine + Myristoyllipoteichoic acid (n=24), linked, unsubstituted <-> 24 UDP + Myristoyllipoteichoic acid (n=24), linked, N-acetyl-D-glucosamine  (cytosol)
   Genes: PISL_RS04040

83. 12-methyl-3-oxo-tridecanoyl-ACP:NADP+ oxidoreductase, EC 1.1.1.0
   NADPH + H+ + 12-methyl-3-oxo-tridecanoyl-ACP <-> NADP + 12-methyl-3-hydroxy-tridecanoyl-ACP  (cytosol)
   Genes: PISL_RS05600

84. isotetradecanoyl-lipoteichoic acid synthesis (n=24), linked, N-acetylglucosamine substituted, EC 2.7.8.-
   24 UDP-N-acetylglucosamine + Isotetradecanoyllipoteichoic acid (n=24), linked, unsubstituted <-> 24 UDP + Isotetradecanoyllipoteichoic acid (n=24), linked, N-acetyl-D-glucosamine  (cytosol)
   Genes: PISL_RS04040

85. (1R,2S)-1-hydroxybutane-1,2,4-tricarboxylate:NAD+ oxidoreductase (decarboxylating), EC 1.1.1.87
   H+ + Oxaloglutarate -> CO2 + 2-Oxoadipate  (cytosol)
   Genes: PISL_RS09315
   KEGG R01936

86. (3R)-3-Hydroxypalmitoyl-[acyl-carrier-protein] hydro-lyase
   H2O + Tetradecenoyl-ACP -> HMA  (cytosol)

87. (S)-2-methylbutanoyl-CoA:oxygen 2,3-oxidoreductase, EC 1.3.99.2
   2 H2O + 2 Tiglyl-CoA -> O2 + 2 2-Methylbutyryl-CoA  (cytosol)

88. 2-methylbutanoyl-CoA:[acyl-carrier-protein] transferase, EC 2.3.1.0
   2-Methylbutyryl-CoA + ACP -> CoA + H+ + 2-methylbutyryl-ACP  (cytosol)

89. 4-methyl-3-oxo-hexanoyl-ACP:malonyl-[acyl-carrier-protein] C-acyltransferase (decarboxylating), EC 2.3.1.0
   Malonyl-acyl-carrierprotein- + 2-methylbutyryl-ACP -> CO2 + ACP + 4-methyl-3-oxo-hexanoyl-ACP  (cytosol)

90. 3-methylbutanoyl-CoA:[acyl-carrier-protein] transferase, EC 2.3.1.0
   Isovaleryl-CoA + ACP -> CoA + H+ + isovaleryl-ACP  (cytosol)

91. 3-methylbutanoyl-ACP:malonyl-[acyl-carrier-protein] C-acyltransferase (decarboxylating), EC 2.3.1.0
   Malonyl-acyl-carrierprotein- + isovaleryl-ACP -> CO2 + ACP + 5-methyl-3-oxo-hexanoyl-ACP  (cytosol)

92. [Acyl-carrier-protein] acetyltransferase
   Lauroyl-CoA + ACP -> CoA + Dodecanoyl-ACP  (cytosol)

93. [Acyl-carrier-protein] acetyltransferase
   Myristoyl-CoA + ACP -> CoA + Myristoyl-ACP  (cytosol)

94. 5-methyl-3-oxo-hexanoyl-ACP:NADP+ oxidoreductase, EC 1.1.1.0
   NADPH + H+ + 5-methyl-3-oxo-hexanoyl-ACP <-> NADP + 5-methyl-3-hydroxy-hexanoyl-ACP  (cytosol)
   Genes: PISL_RS05600

95. 5-methyl-3-hydroxy-hexanoyl-ACP hydro-lyase, EC 4.2.1.0
   5-methyl-3-hydroxy-hexanoyl-ACP -> H2O + 5-methyl-trans-hex-2-enoyl-ACP  (cytosol)

96. 5-methyl-trans-hex-2-enoyl-ACP:NAD+ oxidoreductase (A-specific), EC 1.3.1.0
   NADH + H+ + 5-methyl-trans-hex-2-enoyl-ACP -> NAD + 5-methyl-hexanoyl-ACP  (cytosol)

97. 5-methyl-hexanoyl-ACP:malonyl-[acyl-carrier-protein] C-acyltransferase (decarboxylating), EC 2.3.1.0
   Malonyl-acyl-carrierprotein- + 5-methyl-hexanoyl-ACP -> CO2 + ACP + 7-methyl-3-oxo-octanoyl-ACP  (cytosol)

98. 7-methyl-3-oxo-octanoyl-ACP:NADP+ oxidoreductase, EC 1.1.1.0
   NADPH + H+ + 7-methyl-3-oxo-octanoyl-ACP <-> NADP + 7-methyl-3-hydroxy-octanoyl-ACP  (cytosol)
   Genes: PISL_RS05600

99. 7-methyl-3-hydroxy-octanoyl-ACP hydro-lyase, EC 4.2.1.0
   7-methyl-3-hydroxy-octanoyl-ACP -> H2O + 7-methyl-trans-oct-2-enoyl-ACP  (cytosol)

100. 7-methyl-trans-oct-2-enoyl-ACP:NAD+ oxidoreductase (A-specific), EC 1.3.1.0
   NADH + H+ + 7-methyl-trans-oct-2-enoyl-ACP -> NAD + 7-methyl-octanoyl-ACP  (cytosol)

101. 7-methyl-octanoyl-ACP:malonyl-[acyl-carrier-protein] C-acyltransferase (decarboxylating), EC 2.3.1.0
   Malonyl-acyl-carrierprotein- + 7-methyl-octanoyl-ACP -> CO2 + ACP + 9-methyl-3-oxo-decanoyl-ACP  (cytosol)

102. 9-methyl-3-oxo-decanoyl-ACP:NADP+ oxidoreductase, EC 1.1.1.0
   NADPH + H+ + 9-methyl-3-oxo-decanoyl-ACP <-> NADP + 9-methyl-3-hydroxy-decanoyl-ACP  (cytosol)
   Genes: PISL_RS05600

103. 9-methyl-3-hydroxy-decanoyl-ACP hydro-lyase, EC 4.2.1.0
   9-methyl-3-hydroxy-decanoyl-ACP -> H2O + 9-methyl-trans-dec-2-enoyl-ACP  (cytosol)

104. 9-methyl-trans-dec-2-enoyl-ACP:NAD+ oxidoreductase (A-specific), EC 1.3.1.0
   NADH + H+ + 9-methyl-trans-dec-2-enoyl-ACP -> NAD + 9-methyl-decanoyl-ACP  (cytosol)

105. 9-methyl-decanoyl-ACP:malonyl-[acyl-carrier-protein] C-acyltransferase (decarboxylating), EC 2.3.1.0
   Malonyl-acyl-carrierprotein- + 9-methyl-decanoyl-ACP -> CO2 + ACP + 11-methyl-3-oxo-dodecanoyl-ACP  (cytosol)

106. 11-methyl-3-oxo-dodecanoyl-ACP:NADP+ oxidoreductase, EC 1.1.1.0
   NADPH + H+ + 11-methyl-3-oxo-dodecanoyl-ACP <-> NADP + 11-methyl-3-hydroxy-dodecanoyl-ACP  (cytosol)
   Genes: PISL_RS05600

107. 11-methyl-3-hydroxy-dodecanoyl-ACP hydro-lyase, EC 4.2.1.0
   11-methyl-3-hydroxy-dodecanoyl-ACP -> H2O + 11-methyl-trans-dodec-2-enoyl-ACP  (cytosol)

108. 11-methyl-trans-dodec-2-enoyl-ACP:NAD+ oxidoreductase (A-specific), EC 1.3.1.0
   NADH + H+ + 11-methyl-trans-dodec-2-enoyl-ACP -> NAD + 11-methyl-dodecanoyl-ACP  (cytosol)

109. 11-methyl-dodecanoyl-ACP:malonyl-[acyl-carrier-protein] C-acyltransferase (decarboxylating), EC 2.3.1.0
   Malonyl-acyl-carrierprotein- + 11-methyl-dodecanoyl-ACP -> CO2 + ACP + 13-methyl-3-oxo-tetra-decanoyl-ACP  (cytosol)

110. 13-methyl-3-oxo-tetra-decanoyl-ACP:NADP+ oxidoreductase, EC 1.1.1.0
   NADPH + H+ + 13-methyl-3-oxo-tetra-decanoyl-ACP <-> NADP + 13-methyl-3-hydroxy-tetra-decanoyl-ACP  (cytosol)
   Genes: PISL_RS05600

111. 13-methyl-3-hydroxy-tetra-decanoyl-ACP hydro-lyase, EC 4.2.1.0
   13-methyl-3-hydroxy-tetra-decanoyl-ACP -> H2O + 13-methyl-trans-tetra-dec-2-enoyl-ACP  (cytosol)

112. 13-methyl-trans-tetra-dec-2-enoyl-ACP:NAD+ oxidoreductase (A-specific), EC 1.3.1.0
   NADH + H+ + 13-methyl-trans-tetra-dec-2-enoyl-ACP -> NAD + 13-methyl-tetra-decanoyl-ACP  (cytosol)

113. 13-methyl-tetra-decanoyl-ACP:malonyl-[acyl-carrier-protein] C-acyltransferase (decarboxylating), EC 2.3.1.0
   Malonyl-acyl-carrierprotein- + 13-methyl-tetra-decanoyl-ACP -> CO2 + ACP + 15-methyl-3-oxo-hexa-decanoyl-ACP  (cytosol)

114. 15-methyl-3-oxo-hexa-decanoyl-ACP:NADP+ oxidoreductase, EC 1.1.1.0
   NADPH + H+ + 15-methyl-3-oxo-hexa-decanoyl-ACP <-> NADP + 15-methyl-3-hydroxy-hexa-decanoyl-ACP  (cytosol)
   Genes: PISL_RS05600

115. 15-methyl-3-hydroxy-hexa-decanoyl-ACP hydro-lyase, EC 4.2.1.0
   15-methyl-3-hydroxy-hexa-decanoyl-ACP -> H2O + 15-methyl-trans-hexa-dec-2-enoyl-ACP  (cytosol)

116. 15-methyl-trans-hexa-dec-2-enoyl-ACP:NAD+ oxidoreductase (A-specific), EC 1.3.1.0
   NADH + H+ + 15-methyl-trans-hexa-dec-2-enoyl-ACP -> NAD + 15-methyl-hexa-decanoyl-ACP  (cytosol)

117. 15-methyl-hexa-decanoyl-ACP:[acyl-carrier-protein] transferase, EC 2.3.1.0
   CoA + 2 H+ + 15-methyl-hexa-decanoyl-ACP -> fa11coa + ACP  (cytosol)

118. 4-methyl-3-oxo-hexanoyl-ACP:NADP+ oxidoreductase, EC 1.1.1.0
   NADPH + H+ + 4-methyl-3-oxo-hexanoyl-ACP <-> NADP + 4-methyl-3-hydroxy-hexanoyl-ACP  (cytosol)
   Genes: PISL_RS05600

119. 4-methyl-3-hydroxy-hexanoyl-ACP hydro-lyase, EC 4.2.1.0
   4-methyl-3-hydroxy-hexanoyl-ACP -> H2O + 4-methyl-trans-hex-2-enoyl-ACP  (cytosol)

120. 4-methyl-trans-hex-2-enoyl-ACP:NAD+ oxidoreductase (A-specific), EC 1.3.1.0
   NADH + H+ + 4-methyl-trans-hex-2-enoyl-ACP -> NAD + 4-methyl-hexanoyl-ACP  (cytosol)

121. 4-methyl-hexanoyl-ACP:malonyl-[acyl-carrier-protein] C-acyltransferase (decarboxylating), EC 2.3.1.0
   Malonyl-acyl-carrierprotein- + 4-methyl-hexanoyl-ACP -> CO2 + ACP + 6-methyl-3-oxo-octanoyl-ACP  (cytosol)

122. 6-methyl-3-oxo-octanoyl-ACP:NADP+ oxidoreductase, EC 1.1.1.0
   NADPH + H+ + 6-methyl-3-oxo-octanoyl-ACP <-> NADP + 6-methyl-3-hydroxy-octanoyl-ACP  (cytosol)
   Genes: PISL_RS05600

123. 6-methyl-3-hydroxy-octanoyl-ACP hydro-lyase, EC 4.2.1.0
   6-methyl-3-hydroxy-octanoyl-ACP -> H2O + 6-methyl-trans-oct-2-enoyl-ACP  (cytosol)

124. 6-methyl-trans-oct-2-enoyl-ACP:NAD+ oxidoreductase (A-specific), EC 1.3.1.0
   NADH + H+ + 6-methyl-trans-oct-2-enoyl-ACP -> NAD + 6-methyl-octanoyl-ACP  (cytosol)

125. 6-methyl-octanoyl-ACP:malonyl-[acyl-carrier-protein] C-acyltransferase (decarboxylating), EC 2.3.1.0
   Malonyl-acyl-carrierprotein- + 6-methyl-octanoyl-ACP -> CO2 + ACP + 8-methyl-3-oxo-decanoyl-ACP  (cytosol)

126. 8-methyl-3-oxo-decanoyl-ACP:NADP+ oxidoreductase, EC 1.1.1.0
   NADPH + H+ + 8-methyl-3-oxo-decanoyl-ACP <-> NADP + 8-methyl-3-hydroxy-decanoyl-ACP  (cytosol)
   Genes: PISL_RS05600

127. 8-methyl-3-hydroxy-decanoyl-ACP hydro-lyase, EC 4.2.1.0
   8-methyl-3-hydroxy-decanoyl-ACP -> H2O + 8-methyl-trans-dec-2-enoyl-ACP  (cytosol)

128. 8-methyl-trans-dec-2-enoyl-ACP:NAD+ oxidoreductase (A-specific), EC 1.3.1.0
   NADH + H+ + 8-methyl-trans-dec-2-enoyl-ACP -> NAD + 8-methyl-decanoyl-ACP  (cytosol)

129. 8-methyl-decanoyl-ACP:malonyl-[acyl-carrier-protein] C-acyltransferase (decarboxylating), EC 2.3.1.0
   Malonyl-acyl-carrierprotein- + 8-methyl-decanoyl-ACP -> CO2 + ACP + 10-methyl-3-oxo-dodecanoyl-ACP  (cytosol)

130. 10-methyl-3-oxo-dodecanoyl-ACP:NADP+ oxidoreductase, EC 1.1.1.0
   NADPH + H+ + 10-methyl-3-oxo-dodecanoyl-ACP <-> NADP + 10-methyl-3-hydroxy-dodecanoyl-ACP  (cytosol)
   Genes: PISL_RS05600

131. 10-methyl-3-hydroxy-dodecanoyl-ACP hydro-lyase, EC 4.2.1.0
   10-methyl-3-hydroxy-dodecanoyl-ACP -> H2O + 10-methyl-trans-dodec-2-enoyl-ACP  (cytosol)

132. 10-methyl-trans-dodec-2-enoyl-ACP:NAD+ oxidoreductase (A-specific), EC 1.3.1.0
   NADH + H+ + 10-methyl-trans-dodec-2-enoyl-ACP -> NAD + 10-methyl-dodecanoyl-ACP  (cytosol)

133. 10-methyl-dodecanoyl-ACP:malonyl-[acyl-carrier-protein] C-acyltransferase (decarboxylating), EC 2.3.1.0
   Malonyl-acyl-carrierprotein- + 10-methyl-dodecanoyl-ACP -> CO2 + ACP + 12-methyl-3-oxo-tetra-decanoyl-ACP  (cytosol)

134. 12-methyl-3-oxo-tetra-decanoyl-ACP:NADP+ oxidoreductase, EC 1.1.1.0
   NADPH + H+ + 12-methyl-3-oxo-tetra-decanoyl-ACP <-> NADP + 12-methyl-3-hydroxy-tetra-decanoyl-ACP  (cytosol)
   Genes: PISL_RS05600

135. 12-methyl-3-hydroxy-tetra-decanoyl-ACP hydro-lyase, EC 4.2.1.0
   12-methyl-3-hydroxy-tetra-decanoyl-ACP -> H2O + 12-methyl-trans-tetra-dec-2-enoyl-ACP  (cytosol)

136. 12-methyl-trans-tetra-dec-2-enoyl-ACP:NAD+ oxidoreductase (A-specific), EC 1.3.1.0
   NADH + H+ + 12-methyl-trans-tetra-dec-2-enoyl-ACP -> NAD + 12-methyl-tetra-decanoyl-ACP  (cytosol)

137. 12-methyl-tetra-decanoyl-ACP:malonyl-[acyl-carrier-protein] C-acyltransferase (decarboxylating), EC 2.3.1.0
   Malonyl-acyl-carrierprotein- + 12-methyl-tetra-decanoyl-ACP -> CO2 + ACP + 14-methyl-3-oxo-hexa-decanoyl-ACP  (cytosol)

138. 14-methyl-3-oxo-hexa-decanoyl-ACP:NADP+ oxidoreductase, EC 1.1.1.0
   NADPH + H+ + 14-methyl-3-oxo-hexa-decanoyl-ACP <-> NADP + 14-methyl-3-hydroxy-hexa-decanoyl-ACP  (cytosol)
   Genes: PISL_RS05600

139. 14-methyl-3-hydroxy-hexa-decanoyl-ACP hydro-lyase, EC 4.2.1.0
   14-methyl-3-hydroxy-hexa-decanoyl-ACP -> H2O + 14-methyl-trans-hexa-dec-2-enoyl-ACP  (cytosol)

140. 14-methyl-trans-hexa-dec-2-enoyl-ACP:NAD+ oxidoreductase (A-specific), EC 1.3.1.0
   NADH + H+ + 14-methyl-trans-hexa-dec-2-enoyl-ACP -> NAD + 14-methyl-hexa-decanoyl-ACP  (cytosol)

141. 14-methyl-hexa-decanoyl-ACP:[acyl-carrier-protein] transferase, EC 2.3.1.0
   CoA + 2 H+ + 14-methyl-hexa-decanoyl-ACP -> fa12coa + ACP  (cytosol)

142. menaquinone biosynthesis protein-related, EC 2.5.1.64, 4.1.1.71, 4.1.3.-
   2-Oxoglutarate + H+ + Isochorismate -> CO2 + Pyruvate + SHCHC  (cytosol)

143. Adenosine 3',5'-bisphosphate 3'-phosphohydrolase, EC 3.1.3.7
   H2O + Adenosine 3-5-bisphosphate -> Phosphate + AMP  (cytosol)
   KEGG R00188

144. rxn12008, EC 2.5.1.-
   Isopentenyldiphosphate + all-trans-Heptaprenyl diphosphate -> PPi + H+ + Farnesylfarnesylgeraniol  (cytosol)
   KEGG R05611

145. 4-hydroxy-benzyl-alcohol dehydrogenase
   NAD + 4-Hydroxy-benzylalcohol -> NADH + H+ + p-Hydroxybenzaldehyde  (cytosol)

146. acyl-CoA dehydrogenase (dodecanoyl-CoA)
   NADH + H+ + (2E)-Dodecenoyl-CoA -> NAD + Lauroyl-CoA  (cytosol)

147. L-serine:NAD+ oxidoreductase (deaminating), EC 1.4.1.7
   NADH + NH3 + H+ + Hydroxypyruvate -> H2O + NAD + L-Serine  (cytosol)
   KEGG R00581

148. 5-methyltetrahydropteroyltri-l-glutamate synthesis
   NADH + L-Serine + H+ + Tetrahydropteroyltri-L-glutamate -> H2O + NAD + Glycine + 5-Methyltetrahydropteroyltri-L-glutamate  (cytosol)

149. S-Adenosyl-L-methionine hydrolase, EC 3.3.1.2
   H+ + 5-Methylthioadenosine + L-Homoserine -> H2O + S-Adenosyl-L-methionine  (cytosol)
   KEGG R00175

150. Methyltransferase, EC 2.1.1.-
   S-Adenosyl-L-methionine + Tetrahydropteroyltri-L-glutamate -> S-Adenosyl-homocysteine + H+ + 5-Methyltetrahydropteroyltri-L-glutamate  (cytosol)
   Genes: PISL_RS00165

151. rxn12060
   2 S-Adenosyl-homocysteine + 2 H+ + Theophylline -> 2 S-Adenosyl-L-methionine + XAN  (cytosol)
   KEGG R08410

152. 2-octaprenylphenol hydroxylase
   O2 + 2 2-Octaprenylphenol -> 2 2-Octaprenyl-6-hydroxyphenol  (cytosol)

153. stearoyl-1-acylglycerol-3-phosphate O-acyltransferase, EC 2.3.1.51
   H+ + strcoa + 1-octadecanoyl-sn-glycerol 3-phosphate -> CoA + 1,2-dioctadecanoyl-sn-glycerol 3-phosphate  (cytosol)

154. coproporphyrinogen oxidase
   2 O2 + 2 H+ + CoproporphyrinogenIII -> 2 CO2 + 2 H2O2 + ProtoporphyrinogenIX  (cytosol)

155. L-aminoadipate-semialdehyde dehydrogenase (NADH)
   ATP + NADH + L-2-Aminoadipate -> NAD + PPi + AMP + 2-Aminoadipate 6-semialdehyde  (cytosol)

156. 2-octaprenyl-6-methoxyphenol hydroxylase
   O2 + 2-Octaprenyl-6-methoxyphenol -> H2O + 2-Octaprenyl-6-methoxy-1,4-benzoquinone  (cytosol)

157. acyl-CoA dehydrogenase (decanoyl-CoA)
   NADH + H+ + (2E)-Decenoyl-CoA -> NAD + Decanoyl-CoA  (cytosol)

158. stearoyl-cardiolipin synthase
   2 Phosphatidylglycerol dioctadecanoyl -> Glycerol + Stearoylcardiolipin (B. subtilis)  (cytosol)